A KEGG organism pathway
Organism: Cavia porcellus (domestic guinea pig) (Eukaryotes > Animals > Mammals > Rodents)
The steps and any description are KEGG's general ones. This genome's genes are matched to them by orthology.

Interactions and regulation (reference wiring, genes placed by orthology):
- Key: -> activation, -| inhibition, => induced expression, =| repressed expression, --- binding, -+- dissociation, ..> indirect effect, -/- lost interaction, ... state change.
- Calcium cation -> Casr
- Casr -> Gnai1/Gnai2/Gnai3; Gnaq/Gna11
- Gnai1/Gnai2/Gnai3 -| Adcy1 group (Adcy1, Adcy2, Adcy3, Adcy4, Adcy5, Adcy6, Adcy7, Adcy8, Adcy9)
- Adcy1 group -> 3',5'-Cyclic AMP
- Gnaq/Gna11 -> Plcb2 group (Plcb2, Plcb3, Plcb4, Plcb1)
- Plcb2 group -> D-myo-Inositol 1,4,5-trisphosphate
- D-myo-Inositol 1,4,5-trisphosphate -> Itpr1/Itpr2/Itpr3
- Gcm2/Gcm1 => Pth
- Mafb => Pth
- Gata3 => Pth
- Sp1 => Pth
- Fgf23 -> Fgfr1
- Fgfr1 --- Kl
- Calcitriol -> Vdr
- Vdr =| Pth
- Mapk1/Mapk3 -> Egr1
- Egr1 =| Pth
- the complex of Fgfr1 + Kl -> Mapk1/Mapk3 (indirect effect)
- Mapk1/Mapk3 -> Sgk1 (phosphorylation)
- Mapk1/Mapk3 -| 100717678 [CYP27B1] (indirect effect)
- Mapk1/Mapk3 -> 100728021 [CYP24A1] (indirect effect)
- Sgk1 -> Wnk4 group (Wnk4, Wnk3, Wnk2, Wnk1); Nherf1 (phosphorylation)
- Wnk4 group -> Trpv5; Stk39/Oxsr1 (phosphorylation)
- Stk39/Oxsr1 -> Slc12a3 (phosphorylation)
- Calcium cation -> Prkca/Prkcb/Prkcg
- Prkca/Prkcb/Prkcg -> Trpv5; Nherf1 (phosphorylation)
- Slc34a3/Slc34a2/Slc34a1 --- Nherf1
- Pth -> Pth1r
- Pth1r -> Arrb2/Arrb1; Gnaq/Gna11; 100732158 [GNAS]/100732436 [GNAS]; Gna12/Gna13; Gnai1/Gnai2/Gnai3
- Plcb2 group -> Diacylglycerol
- Diacylglycerol -> Prkca/Prkcb/Prkcg
- Gna12/Gna13 -> Arhgef1/Arhgef11/Akap13
- Arhgef1/Arhgef11/Akap13 -> Rhoa
- Rhoa -> Pld2/Pld1
- 100732158 [GNAS]/100732436 [GNAS] -> Adcy1 group
- 3',5'-Cyclic AMP -> Prkacb/Prkaca
- Prkacb/Prkaca -> 100717678 [CYP27B1] (indirect effect)
- Prkacb/Prkaca -| 100728021 [CYP24A1]; Mef2a/Mef2c/Mef2d (indirect effect)
- Prkacb/Prkaca -> Trpv5; Nherf1; Naca; Creb1 group (Creb1, Atf2, Creb3l2, Creb3l3, Creb3l4, Creb3, Creb3l1, Atf4, Creb5, Atf6b); Runx2 (phosphorylation)
- Prkacb/Prkaca => Nr4a2 (indirect effect)
- Nr4a2 => Fgf23
- Mef2a/Mef2c/Mef2d => Sost
- Runx2 => Mmp13
- Creb1 group => Tnfsf11; Bcl2; Cdkn1a; Fos
- Arrb2/Arrb1 -> Araf/Braf/Raf1
- Araf/Braf/Raf1 -> Map2k1 (phosphorylation)
- Map2k1 -> Mapk1/Mapk3 (phosphorylation)
- Gnai1/Gnai2/Gnai3 -> Mmp14 group (Mmp14, Mmp15, Mmp16, Mmp17, Mmp24, Mmp25)
- Mmp14 group -> Hbegf
- Hbegf -> Egfr
- Egfr -> Mapk1/Mapk3 (indirect effect)
- Pthlh -> Pth1r
- the complex of Naca + Jund => Bglap; Lrp5/Lrp6
- Fos --- Runx2

Genes:
- Pld2 (100721224): phospholipase D2 isoform X1 [K01115; EC 3.1.4.4]
- Pld1 (100734216): LOW QUALITY PROTEIN: phospholipase D1 [K01115; EC 3.1.4.4]
- Bcl2 (100733337): LOW QUALITY PROTEIN: apoptosis regulator Bcl-2 [K02161]
- Prkca (100713627): protein kinase C alpha type [K02677; EC 2.7.11.13]
- Lrp5 (100714196): low-density lipoprotein receptor-related protein 5 [K03068]
- Lrp6 (100735282): low-density lipoprotein receptor-related protein 6 [K03068]
- Naca (100730848): nascent polypeptide-associated complex subunit alpha [K03626]
- Prkacb (100712694): cAMP-dependent protein kinase catalytic subunit beta isoform X1 [K04345; EC 2.7.11.11]
- Prkaca (100735694): cAMP-dependent protein kinase catalytic subunit alpha isoform X1 [K04345; EC 2.7.11.11]
- Gna12 (100726202): guanine nucleotide-binding protein subunit alpha-12 [K04346]
- Egfr (100725363): epidermal growth factor receptor [K04361; EC 2.7.10.1]
- Fgfr1 (100731156): fibroblast growth factor receptor 1 isoform X5 [K04362; EC 2.7.10.1]
- Braf (100717765): LOW QUALITY PROTEIN: serine/threonine-protein kinase B-raf [K04365; EC 2.7.11.1]
- Raf1 (100720110): RAF proto-oncogene serine/threonine-protein kinase isoform X2 [K04366; EC 2.7.11.1]
- Map2k1 (100712888): dual specificity mitogen-activated protein kinase kinase 1 isoform X2 [K04368; EC 2.7.12.2]
- Mapk1 (100715180): mitogen-activated protein kinase 1 [K04371; EC 2.7.11.24]
- Mapk3 (100725692): mitogen-activated protein kinase 3 [K04371; EC 2.7.11.24]
- Atf4 (100732296): cyclic AMP-dependent transcription factor ATF-4 [K04374]
- Fos (100713572): proto-oncogene c-Fos [K04379]
- Arrb2 (100716149): LOW QUALITY PROTEIN: beta-arrestin-2 [K04439]
- Arrb1 (100731801): beta-arrestin-1 isoform X1 [K04439]
- Jund (100734608): transcription factor jun-D [K04449]
- Atf2 (100726889): LOW QUALITY PROTEIN: cyclic AMP-dependent transcription factor ATF-2 [K04450]
- Mef2c (100725079): myocyte-specific enhancer factor 2C isoform X1 [K04454]
- Rhoa (100733542): transforming protein RhoA [K04513]
- Pth1r (100718340): parathyroid hormone receptor 1 [K04585]
- Casr (100718111): calcium-sensing receptor [K04612]
- Gnai1 (100135528): guanine nucleotide-binding protein G(i) subunit alpha-1 [K04630]
- Gnai2 (100135529): guanine nucleotide-binding protein G(i) subunit alpha-2 [K04630]
- Gnai3 (100135530): guanine nucleotide-binding protein G(k) subunit alpha [K04630]
- 100732158: guanine nucleotide-binding protein G(s) subunit alpha [K04632]
- 100732436: guanine nucleotide-binding protein G(s) subunit alpha [K04632]
- Gnaq (100714586): guanine nucleotide-binding protein G(q) subunit alpha [K04634]
- Gna11 (100715351): guanine nucleotide-binding protein subunit alpha-11 [K04635]
- Gna13 (100730887): LOW QUALITY PROTEIN: guanine nucleotide-binding protein subunit alpha-13 [K04639]
- Sp1 (100726500): transcription factor Sp1 isoform X2 [K04684]
- Itpr1 (100713023): inositol 1,4,5-trisphosphate receptor type 1 isoform X1 [K04958]
- Itpr2 (100717278): LOW QUALITY PROTEIN: inositol 1,4,5-trisphosphate receptor type 2 [K04959]
- Itpr3 (100729184): inositol 1,4,5-trisphosphate receptor type 3 isoform X2 [K04960]
- Trpv5 (100724777): transient receptor potential cation channel subfamily V member 5-like [K04974]
- Pth (100713626): parathyroid hormone [K05261]
- Tnfsf11 (100713226): tumor necrosis factor ligand superfamily member 11 [K05473]
- Plcb2 (100714143): 1-phosphatidylinositol 4,5-bisphosphate phosphodiesterase beta-2 isoform X4 [K05858; EC 3.1.4.11]
- Plcb3 (100727662): 1-phosphatidylinositol 4,5-bisphosphate phosphodiesterase beta-3 isoform X1 [K05858; EC 3.1.4.11]
- Plcb4 (100729394): 1-phosphatidylinositol 4,5-bisphosphate phosphodiesterase beta-4 isoform X1 [K05858; EC 3.1.4.11]
- Plcb1 (100730572): 1-phosphatidylinositol 4,5-bisphosphate phosphodiesterase beta-1 isoform X1 [K05858; EC 3.1.4.11]
- Creb1 (100727326): cyclic AMP-responsive element-binding protein 1 isoform X2 [K05870]
- Cdkn1a (100720449): cyclin-dependent kinase inhibitor 1 [K06625]
- 100728021: 1,25-dihydroxyvitamin D(3) 24-hydroxylase, mitochondrial [K07436; EC 1.14.15.16]
- 100717678: 25-hydroxyvitamin D-1 alpha hydroxylase, mitochondrial [K07438; EC 1.14.15.18]
- Mmp14 (100732039): matrix metalloproteinase-14 [K07763; EC 3.4.24.80]
- Mmp13 (100731756): collagenase 3 [K07994; EC 3.4.24.-]
- Mmp15 (100720154): matrix metalloproteinase-15 isoform X1 [K07995; EC 3.4.24.-]
- Mmp16 (100713166): LOW QUALITY PROTEIN: matrix metalloproteinase-16 [K07996; EC 3.4.24.-]
- Mmp17 (100718894): matrix metalloproteinase-17 [K07997; EC 3.4.24.-]
- Mmp24 (100731826): matrix metalloproteinase-24 [K08002; EC 3.4.24.-]
- Mmp25 (100715085): matrix metalloproteinase-25 [K08003; EC 3.4.24.-]
- Adcy1 (100715672): adenylate cyclase type 1 [K08041; EC 4.6.1.1]
- Adcy2 (100731999): adenylate cyclase type 2 isoform X1 [K08042; EC 4.6.1.1]
- Adcy3 (100725667): adenylate cyclase type 3 [K08043; EC 4.6.1.1]
- Adcy4 (100715532): adenylate cyclase type 4 [K08044; EC 4.6.1.1]
- Adcy5 (100714732): adenylate cyclase type 5 isoform X1 [K08045; EC 4.6.1.1]
- Adcy6 (100731224): adenylate cyclase type 6 isoform X1 [K08046; EC 4.6.1.1]
- Adcy7 (100726699): adenylate cyclase type 7 [K08047; EC 4.6.1.1]
- Adcy8 (100722340): adenylate cyclase type 8 isoform X1 [K08048; EC 4.6.1.1]
- Adcy9 (100717226): adenylate cyclase type 9 isoform X2 [K08049; EC 4.6.1.1]
- Hbegf (100731681): proheparin-binding EGF-like growth factor isoform X2 [K08523]
- Rxra (100728437): retinoic acid receptor RXR-alpha isoform X1 [K08524]
- Rxrb (100732959): retinoic acid receptor RXR-beta isoform X2 [K08525]
- Rxrg (100731736): retinoic acid receptor RXR-gamma isoform X1 [K08526]
- Vdr (100734655): vitamin D3 receptor [K08539]
- Nr4a2 (100721755): nuclear receptor subfamily 4 group A member 2 [K08558]
- Stk39 (100714990): STE20/SPS1-related proline-alanine-rich protein kinase [K08835; EC 2.7.11.1]
- Oxsr1 (100722234): serine/threonine-protein kinase OSR1 [K08835; EC 2.7.11.1]
- Araf (100727629): serine/threonine-protein kinase A-Raf [K08845; EC 2.7.11.1]
- Wnk4 (100719313): serine/threonine-protein kinase WNK4 isoform X1 [K08867; EC 2.7.11.1]
- Wnk3 (100720927): serine/threonine-protein kinase WNK3 [K08867; EC 2.7.11.1]
- Wnk2 (100722532): LOW QUALITY PROTEIN: serine/threonine-protein kinase WNK2 [K08867; EC 2.7.11.1]
- Wnk1 (100729855): LOW QUALITY PROTEIN: serine/threonine-protein kinase WNK1 [K08867; EC 2.7.11.1]
- Mafb (100733495): transcription factor MafB [K09036]
- Creb5 (100719318): cyclic AMP-responsive element-binding protein 5 [K09047]
- Creb3l2 (100713963): cyclic AMP-responsive element-binding protein 3-like protein 2 [K09048]
- Creb3l3 (100728649): cyclic AMP-responsive element-binding protein 3-like protein 3 isoform X5 [K09048]
- Creb3l4 (100729390): cyclic AMP-responsive element-binding protein 3-like protein 4 [K09048]
- Creb3 (100731200): cyclic AMP-responsive element-binding protein 3 [K09048]
- Creb3l1 (100734327): cyclic AMP-responsive element-binding protein 3-like protein 1 [K09048]
- Atf6b (100726957): cyclic AMP-dependent transcription factor ATF-6 beta isoform X1 [K09049]
- Egr1 (100716298): early growth response protein 1 isoform X1 [K09203]
- Mef2a (100715067): myocyte-specific enhancer factor 2A isoform X2 [K09260]
- Mef2d (100723951): myocyte-specific enhancer factor 2D isoform X1 [K09262]
- Runx2 (100734175): LOW QUALITY PROTEIN: runt-related transcription factor 2 [K09278]
- Arhgef1 (100713259): rho guanine nucleotide exchange factor 1 [K12330]
- Arhgef11 (100717118): rho guanine nucleotide exchange factor 11 isoform X4 [K12331]
- Pde4a (100135594): cAMP-specific 3',5'-cyclic phosphodiesterase 4A isoform X1 [K13293; EC 3.1.4.53]
- Pde4d (100302668): cAMP-specific 3',5'-cyclic phosphodiesterase 4D isoform X3 [K13293; EC 3.1.4.53]
- Pde4c (100716702): LOW QUALITY PROTEIN: cAMP-specific 3',5'-cyclic phosphodiesterase 4C [K13293; EC 3.1.4.53]
- Pde4b (100720296): cAMP-specific 3',5'-cyclic phosphodiesterase 4B isoform X2 [K13293; EC 3.1.4.53]
- Sgk1 (100720058): serine/threonine-protein kinase Sgk1 isoform X1 [K13302; EC 2.7.11.1]
- Nherf1 (100724451): Na(+)/H(+) exchange regulatory cofactor NHE-RF1 [K13365]
- Slc12a3 (100726300): solute carrier family 12 member 3 isoform X2 [K14426]
- Slc34a3 (100714588): sodium-dependent phosphate transport protein 2C [K14683]
- Slc34a2 (100717359): sodium-dependent phosphate transport protein 2B [K14683]
- Slc34a1 (100735387): sodium-dependent phosphate transport protein 2A isoform X1 [K14683]
- Kl (100714519): klotho [K14756; EC 3.2.1.31]
- Akap13 (100733906): A-kinase anchor protein 13 [K16529]
- Sost (100730713): sclerostin [K16834]
- Gata3 (100725221): LOW QUALITY PROTEIN: trans-acting T-cell-specific transcription factor GATA-3 [K17895]
- Prkcb (100717697): protein kinase C beta type [K19662; EC 2.7.11.13]
- Prkcg (100733947): protein kinase C gamma type isoform X2 [K19663; EC 2.7.11.13]
- Gcm2 (100723814): chorion-specific transcription factor GCMb [K21598]
- Gcm1 (100729523): chorion-specific transcription factor GCMa [K21598]
- Fgf23 (100717518): fibroblast growth factor 23 [K22428]
- Pthlh (100716151): parathyroid hormone-related hormone [K22608]
- Bglap (100735766): osteocalcin [K22609]

The pathway described above: Parathyroid hormone synthesis, secretion and action - Cavia porcellus (domestic guinea pig)
KEGG pathway cpoc04928
Class: Organismal Systems > Endocrine system

Parathyroid hormone (PTH) is a key regulator of calcium and phosphorus homeostasis. The principal regulators of PTH secretion are extracellular ionized calcium (Ca2+) and 1,25-dihydroxyvitamin D (1,25(OH)2D3). Under conditions of dietary Ca restriction, a decrement in serum Ca concentration induces release of PTH from the parathyroid gland. PTH acts on bone and kidney to stimulate bone turnover, increase the circulating levels of 1,25(OH)2D3 and calcium and inhibit the reabsorption of phosphate from the glomerular filtrate. This hormone exerts its actions via binding to the PTH/PTH-related peptide receptor (PTH1R). PTH1R primarily activates two sub-types of heterotrimeric Gproteins: Gs and Gq , which in turn regulate the activity of adenylyl cyclases and phospholipase C (PLC) that control the flow of cAMP/PKA and IP/PKC signaling cascades, respectively.
